Aminoacyl-tRNA biosynthesis - Kaistella haifensis
KEGG pathway khi00970
Organism: Kaistella haifensis (Prokaryotes > Bacteria > Bacteroidota > Kaistella)
The steps and any description are KEGG's general ones. This genome's genes are matched to them by orthology.
Class: Genetic Information Processing > Translation

Reactions
- L-Tyrosine => L-Tyrosyl-tRNA(Tyr). ATP + L-Tyrosine + tRNA(Tyr) <=> AMP + Diphosphate + L-Tyrosyl-tRNA(Tyr) (R02918, EC 6.1.1.1). Catalysed by tyrosyl-tRNA synthetase: EG338_13090.
- L-Alanine => L-Alanyl-tRNA. ATP + L-Alanine + tRNA(Ala) <=> AMP + Diphosphate + L-Alanyl-tRNA (R03038, EC 6.1.1.7). Catalysed by alanyl-tRNA synthetase: EG338_07590.
- L-Arginine => L-Arginyl-tRNA(Arg). ATP + L-Arginine + tRNA(Arg) <=> AMP + Diphosphate + L-Arginyl-tRNA(Arg) (R03646, EC 6.1.1.19). Catalysed by arginyl-tRNA synthetase: EG338_05390.
- L-Asparagine => L-Asparaginyl-tRNA(Asn). ATP + L-Asparagine + tRNA(Asn) <=> AMP + Diphosphate + L-Asparaginyl-tRNA(Asn) (R03648, EC 6.1.1.22). Catalysed by asparaginyl-tRNA synthetase: EG338_06940.
- L-Cysteine => L-Cysteinyl-tRNA(Cys). ATP + L-Cysteine + tRNA(Cys) <=> AMP + Diphosphate + L-Cysteinyl-tRNA(Cys) (R03650, EC 6.1.1.16). Catalysed by cysteinyl-tRNA synthetase: EG338_05760.
- L-Glutamate => L-Glutamyl-tRNA(Gln). ATP + L-Glutamate + tRNA(Gln) <=> AMP + Diphosphate + L-Glutamyl-tRNA(Gln) (R03651, EC 6.1.1.24). Catalysed by nondiscriminating glutamyl-tRNA synthetase: EG338_00990.
- L-Glutamine => Glutaminyl-tRNA. ATP + L-Glutamine + tRNA(Gln) <=> AMP + Diphosphate + Glutaminyl-tRNA (R03652, EC 6.1.1.18). Catalysed by glutaminyl-tRNA synthetase: EG338_06570.
- Glycine => Glycyl-tRNA(Gly). ATP + Glycine + tRNA(Gly) <=> AMP + Diphosphate + Glycyl-tRNA(Gly) (R03654, EC 6.1.1.14). Catalysed by glycyl-tRNA synthetase: EG338_04040.
- L-Histidine => L-Histidyl-tRNA(His). ATP + L-Histidine + tRNA(His) <=> AMP + Diphosphate + L-Histidyl-tRNA(His) (R03655, EC 6.1.1.21). Catalysed by histidyl-tRNA synthetase: EG338_13015.
- L-Isoleucine => L-Isoleucyl-tRNA(Ile). ATP + L-Isoleucine + tRNA(Ile) <=> AMP + Diphosphate + L-Isoleucyl-tRNA(Ile) (R03656, EC 6.1.1.5). Catalysed by isoleucyl-tRNA synthetase: EG338_05110.
- L-Leucine => L-Leucyl-tRNA. ATP + L-Leucine + tRNA(Leu) <=> AMP + Diphosphate + L-Leucyl-tRNA (R03657, EC 6.1.1.4). Catalysed by leucyl-tRNA synthetase: EG338_02100.
- L-Lysine => L-Lysyl-tRNA. ATP + L-Lysine + tRNA(Lys) <=> AMP + Diphosphate + L-Lysyl-tRNA (R03658, EC 6.1.1.6). Catalysed by lysyl-tRNA synthetase, class II: lysS (EG338_11635).
- L-Methionyl-tRNA + 10-Formyltetrahydrofolate <=> Tetrahydrofolate + N-Formylmethionyl-tRNA (R03940, EC 2.1.2.9). Catalysed by methionyl-tRNA formyltransferase: EG338_01075.
- L-Phenylalanine => L-Phenylalanyl-tRNA(Phe). ATP + L-Phenylalanine + tRNA(Phe) <=> AMP + Diphosphate + L-Phenylalanyl-tRNA(Phe) (R03660, EC 6.1.1.20). Catalysed by phenylalanyl-tRNA synthetase alpha chain: EG338_11875.
- L-Proline => L-Prolyl-tRNA(Pro). ATP + L-Proline + tRNA(Pro) <=> AMP + Diphosphate + L-Prolyl-tRNA(Pro) (R03661, EC 6.1.1.15). Catalysed by prolyl-tRNA synthetase: EG338_09525.
- L-Serine => L-Seryl-tRNA(Ser). ATP + L-Serine + tRNA(Ser) <=> AMP + Diphosphate + L-Seryl-tRNA(Ser) (R03662, EC 6.1.1.11). Catalysed by seryl-tRNA synthetase: EG338_04650.
- L-Threonine => L-Threonyl-tRNA(Thr). ATP + L-Threonine + tRNA(Thr) <=> AMP + Diphosphate + L-Threonyl-tRNA(Thr) (R03663, EC 6.1.1.3). Catalysed by threonyl-tRNA synthetase: thrS (EG338_09125).
- L-Tryptophan => L-Tryptophanyl-tRNA(Trp). ATP + L-Tryptophan + tRNA(Trp) <=> AMP + Diphosphate + L-Tryptophanyl-tRNA(Trp) (R03664, EC 6.1.1.2). Catalysed by tryptophanyl-tRNA synthetase: trpS (EG338_05090).
- L-Valine => L-Valyl-tRNA(Val). ATP + L-Valine + tRNA(Val) <=> AMP + Diphosphate + L-Valyl-tRNA(Val) (R03665, EC 6.1.1.9). Catalysed by valyl-tRNA synthetase: EG338_05630.
- L-Aspartate => L-Aspartyl-tRNA(Asp). tRNA(Asp) + L-Aspartate + ATP <=> L-Aspartyl-tRNA(Asp) + Diphosphate + AMP (R05577, EC 6.1.1.12). Catalysed by aspartyl-tRNA synthetase: aspS (EG338_01560).
- L-Glutamate => L-Glutamyl-tRNA(Glu). tRNA(Glu) + L-Glutamate + ATP <=> L-Glutamyl-tRNA(Glu) + Diphosphate + AMP (R05578, EC 6.1.1.24). Catalysed by nondiscriminating glutamyl-tRNA synthetase: EG338_00990.
- L-Serine => L-Seryl-tRNA(Sec). ATP + L-Serine + tRNA(Sec) <=> AMP + Diphosphate + L-Seryl-tRNA(Sec) (R08218, EC 6.1.1.11). Catalysed by seryl-tRNA synthetase: EG338_04650.

Other genes on the map
- EG338_00195: tRNA-Ala [K14218]
- EG338_00220: tRNA-Ala [K14218]
- EG338_02025: tRNA-Ala [K14218]
- EG338_02050: tRNA-Ala [K14218]
- EG338_13005: tRNA-Ala [K14218]
- EG338_09585: tRNA-Arg [K14219]
- EG338_10435: tRNA-Arg [K14219]
- EG338_10855: tRNA-Arg [K14219]
- EG338_12770: tRNA-Arg [K14219]
- EG338_04315: tRNA-Asn [K14220]
- EG338_08150: tRNA-Asp [K14221]
- EG338_08155: tRNA-Asp [K14221]
- EG338_05930: tRNA-Cys [K14222]
- EG338_05335: tRNA-Gln [K14223]
- EG338_01945: tRNA-Glu [K14224]
- EG338_01955: tRNA-Glu [K14224]
- EG338_03085: tRNA-Gly [K14225]
- EG338_05825: tRNA-Gly [K14225]
- EG338_05210: tRNA-His [K14226]
- EG338_00200: tRNA-Ile [K14227]
- EG338_00225: tRNA-Ile [K14227]
- EG338_02030: tRNA-Ile [K14227]
- EG338_02055: tRNA-Ile [K14227]
- EG338_03080: tRNA-Leu [K14228]
- EG338_03090: tRNA-Leu [K14228]
- EG338_07265: tRNA-Leu [K14228]
- EG338_11525: tRNA-Leu [K14228]
- EG338_07260: tRNA-Lys [K14229]
- EG338_07270: tRNA-Lys [K14229]
- EG338_00910: tRNA-Met [K14230]
- EG338_11050: tRNA-Met [K14230]
- EG338_12170: tRNA-Met [K14230]
- EG338_06595: tRNA-Phe [K14231]
- EG338_12765: tRNA-Pro [K14232]
- EG338_07450: tRNA-Ser [K14233]
- EG338_09290: tRNA-Ser [K14233]
- EG338_12760: tRNA-Ser [K14233]
- EG338_05815: tRNA-Thr [K14234]
- EG338_05830: tRNA-Thr [K14234]
- EG338_05840: tRNA-Trp [K14235]
- EG338_05820: tRNA-Tyr [K14236]
- EG338_03980: tRNA-Val [K14237]
